Organism: Flavobacterium cellulosilyticum. Proteins placed by automatic annotation (unreviewed entries).

Sub-pathway: L-threonine from L-aspartate
Step 1 of 5: aspartate kinase (EC 2.7.2.4). Genes: E0F76_00770 (A0A4R5CLM7)
  L-aspartate + ATP = 4-phospho-L-aspartate + ADP [RHEA:23776]
Step 1 of 5: aspartate kinase (EC 2.7.2.4); homoserine dehydrogenase (EC 1.1.1.3). Genes: thrA (E0F76_10580, A0A4R5CFK7), thrA (E0F76_00240, A0A4R5CNQ7)
  L-aspartate + ATP = 4-phospho-L-aspartate + ADP [RHEA:23776]
  L-homoserine + NAD(+) = L-aspartate 4-semialdehyde + NADH + H(+) [RHEA:15757]
  L-homoserine + NADP(+) = L-aspartate 4-semialdehyde + NADPH + H(+) [RHEA:15761]
Step 2 of 5: aspartate-semialdehyde dehydrogenase (EC 1.2.1.11). Genes: asd (E0F76_16065, A0A4R5CBN5)
  L-aspartate 4-semialdehyde + phosphate + NADP(+) = 4-phospho-L-aspartate + NADPH + H(+) [RHEA:24284]
Step 4 of 5: homoserine kinase (EC 2.7.1.39). Genes: thrB (E0F76_10575, A0A4R5CIA0)
  L-homoserine + ATP = O-phospho-L-homoserine + ADP + H(+) [RHEA:13985]
Step 5 of 5: threonine synthase (EC 4.2.3.1). Genes: E0F76_10570 (A0A4R5CAV2)
  O-phospho-L-homoserine + H2O = L-threonine + phosphate [RHEA:10840]

Pathway: L-threonine biosynthesis (amino-acid biosynthesis) in Flavobacterium cellulosilyticum.
